Pathway: Tyrosine metabolism - Curtobacterium citreum
KEGG pathway ccit00350
Organism: Curtobacterium citreum (Prokaryotes > Bacteria > Actinomycetota > Curtobacterium)
Derived from the reference map by orthology, which does not show that the pathway is active here.
Class: Metabolism > Amino acid metabolism

Reactions:
  L-Tyrosine <=> 3-(4-Hydroxyphenyl)pyruvate. L-Tyrosine + 2-Oxoglutarate <=> 3-(4-Hydroxyphenyl)pyruvate + L-Glutamate (R00734, EC 2.6.1.1, 2.6.1.9). Catalysed by aspartate aminotransferase: QPK07_06840, QPK07_11395; histidinol-phosphate aminotransferase: hisC (QPK07_01870), QPK07_05700.
  3-Fumarylpyruvate => Pyruvate + Fumarate. 3-Fumarylpyruvate + H2O <=> Fumarate + Pyruvate (R01085, EC 3.7.1.20). Catalysed by fumarylpyruvate hydrolase: QPK07_01690.
  Succinate semialdehyde => Succinate. Succinate semialdehyde + NAD+ + H2O <=> Succinate + NADH + H+ (R00713, EC 1.2.1.16). Catalysed by succinate-semialdehyde dehydrogenase / glutarate-semialdehyde dehydrogenase: QPK07_11065.
  Succinate semialdehyde => Succinate. Succinate semialdehyde + NADP+ + H2O <=> Succinate + NADPH + H+ (R00714, EC 1.2.1.16, 1.2.1.79). Catalysed by succinate-semialdehyde dehydrogenase / glutarate-semialdehyde dehydrogenase: QPK07_11065.
